Organism: Kocuria coralli. Proteins placed by automatic annotation (unreviewed entries).

Sub-pathway: phenylpyruvate from prephenate
Step 1 of 1: prephenate dehydratase (EC 4.2.1.51). Genes: pheA (FCK90_08285, A0A5J5KWU0)
  prephenate + H(+) = 3-phenylpyruvate + CO2 + H2O [RHEA:21648]

Pathway: L-phenylalanine biosynthesis (amino-acid biosynthesis) in Kocuria coralli.
